EMBL GEMs Brevundimonas viscosa CGMCC 1 10683: Tyrosine, Tryptophan, and Phenylalanine Metabolism
Organism: Brevundimonas viscosa CGMCC 1 10683
19 reactions and 19 genes.
The model file names no subsystems; reactions are grouped by the subsystem or pathway that their identifiers have in BiGG, VMH, KEGG or MetaCyc, so a group may be only a fragment of its pathway.

1. 3-deoxy-D-arabino-heptulosonate 7-phosphate synthetase (DDPA), EC 2.5.1.54
   D-Erythrose 4-phosphate + H2O + Phosphoenolpyruvate → 2-Dehydro-3-deoxy-D-arabino-heptonate 7-phosphate + Phosphate  (cytosol)
   Genes: WP_092308047.1

2. 3-dehydroquinate synthase (DHQS), EC 4.2.3.4
   2-Dehydro-3-deoxy-D-arabino-heptonate 7-phosphate → 3-Dehydroquinate + Phosphate  (cytosol)
   Genes: WP_092307872.1

3. 3-dehydroquinate dehydratase, irreversible (DHQTi), EC 4.2.1.10
   3-Dehydroquinate → 3-Dehydroshikimate + H2O  (cytosol)
   Genes: WP_092308099.1

4. Shikimate dehydrogenase (SHK3Dr), EC 1.1.1.282
   3-Dehydroshikimate + H+ + NADPH ⇌ NADP+ + Shikimate  (cytosol)
   Genes: WP_092307577.1

5. Shikimate kinase (SHKK), EC 2.7.1.71
   ATP + Shikimate → ADP + H+ + Shikimate 5-phosphate  (cytosol)
   Genes: WP_092307870.1

6. 3-phosphoshikimate 1-carboxyvinyltransferase (PSCVT), EC 2.5.1.19
   Phosphoenolpyruvate + Shikimate 5-phosphate ⇌ 5-O-(1-Carboxyvinyl)-3-phosphoshikimate + Phosphate  (cytosol)
   Genes: WP_092312821.1

7. Chorismate synthase (CHORS), EC 4.2.3.5
   5-O-(1-Carboxyvinyl)-3-phosphoshikimate → Chorismate + Phosphate  (cytosol)
   Genes: WP_092312030.1

8. Anthranilate synthase (ANS), EC 4.1.3.27
   Chorismate + L-Glutamine → Anthranilate + L-Glutamate + H+ + Pyruvate  (cytosol)
   Genes: WP_092310577.1 and WP_092310580.1

9. Anthranilate phosphoribosyltransferase (ANPRT), EC 2.4.2.18
   Anthranilate + 5-Phospho-alpha-D-ribose 1-diphosphate → Diphosphate + N-(5-Phospho-D-ribosyl)anthranilate  (cytosol)
   Genes: WP_092310574.1

10. Phosphoribosylanthranilate isomerase (irreversible) (PRAIi), EC 5.3.1.24
   N-(5-Phospho-D-ribosyl)anthranilate → 1-(2-Carboxyphenylamino)-1-deoxy-D-ribulose 5-phosphate  (cytosol)
   Genes: WP_092306594.1

11. Indole-3-glycerol-phosphate synthase (IGPS), EC 4.1.1.48
   1-(2-Carboxyphenylamino)-1-deoxy-D-ribulose 5-phosphate + H+ → C'-(3-Indolyl)-glycerol 3-phosphate + CO2 + H2O  (cytosol)
   Genes: WP_092310571.1

12. Tryptophan synthase (indoleglycerol phosphate) (TRPS1), EC 4.2.1.20
   C'-(3-Indolyl)-glycerol 3-phosphate + L-Serine → Glyceraldehyde 3-phosphate + H2O + L-Tryptophan  (cytosol)
   Genes: WP_092306588.1 and WP_092306592.1

13. Tryptophan synthase (indoleglycerol phosphate) (TRPS3), EC 4.2.1.20
   C'-(3-Indolyl)-glycerol 3-phosphate → Glyceraldehyde 3-phosphate + Indole  (cytosol)
   Genes: WP_092306588.1

14. Tryptophan synthase (indole) (TRPS2), EC 4.2.1.20
   Indole + L-Serine → H2O + L-Tryptophan  (cytosol)
   Genes: WP_092306592.1

15. Phenylalanine transaminase (PHETA1), EC 2.6.1.9
   2-Oxoglutarate + L-Phenylalanine ⇌ L-Glutamate + Phenylpyruvate  (cytosol)
   Genes: WP_092307476.1 or WP_092308639.1 or WP_092310257.1

16. Tyrosine transaminase (TYRTA), EC 2.6.1.1, 2.6.1.5, 2.6.1.57
   2-Oxoglutarate + L-Tyrosine ⇌ 3-(4-Hydroxyphenyl)pyruvate + L-Glutamate  (cytosol)
   Genes: WP_092307476.1 or WP_092310257.1

17. Chorismate mutase (CHORM), EC 5.4.99.5
   Chorismate → Prephenate  (cytosol)
   Genes: WP_092308525.1

18. Prephenate dehydrogenase (PPND), EC 1.3.1.12
   NAD+ + Prephenate → 3-(4-Hydroxyphenyl)pyruvate + CO2 + NADH  (cytosol)
   Genes: WP_092312821.1

19. Prephenate dehydratase (PPNDH), EC 4.2.1.91
   H+ + Prephenate → CO2 + H2O + Phenylpyruvate  (cytosol)
   Genes: WP_092308049.1 or WP_092308525.1